Carbon fixation pathways in prokaryotes - Bifidobacterium subtile
KEGG pathway bsue00720
Organism: Bifidobacterium subtile (Prokaryotes > Bacteria > Actinomycetota > Bifidobacterium)
Genes are placed on KEGG's reference pathway by orthology. The organism may not use every step.
Class: Metabolism > Energy metabolism

Carbon fixation is an important pathway for autotrophs living in various environments. Plants and cyanobacteria fix CO2 as organic compounds using solar energy mainly by the reductive pentose phosphate cycle (also called Calvin cycle, Calvin-Benson cycle, or Calvin-Benson-Bassham cycle). There are, at least, five additional carbon fixation pathways known to exist in autotrophic bacteria and archaea, which differ in reducing compounds, energy source, and oxygen sensitivity of enzymes. (i) The reductive citric acid cycle (Arnon-Buchanan cycle) is found in microaerophiles and anaerobes, such as green sulfur bacteria. In one complete turn of this cycle, four molecules of CO2 are fixed by the enzymes that are sensitive to oxygen, resulting in the production of one molecule of oxaloacetate, which is itself an intermediate of the cycle. (ii) The reductive acetyl-CoA pathway (Wood-Ljungdahl pathway) is found in strictly anaerobic bacteria and archaea (Proteobacteria, Planctomycetes, Spirochaetes, and Euryarchaeota), some of which are methane-forming. A bifunctional enzyme, carbon monoxide dehydrogenase/acetyl-CoA synthase, catalyzes the reactions from CO2 to CO and from CO2 to a methyl group, and then to generate acetyl-CoA. (iii) The 3-hydroxypropionate bicycle is found in some green non-sulphur bacteria of the family Chloroflexaceae. In one complete turn of this bicycle, three molecules of bicarbonate are converted into one molecule of pyruvate. In addition, this bicycle provides the secondary benefit of useful intermediates for biosynthesis: acetyl-CoA, glyoxylate, and succinyl-CoA. (iv) The hydroxypropionate-hydroxybutyrate cycle is found in aerobic Crenarchaeota, Acidianus, Metallosphaera, and Sulfolobales. Some of the intermediates and the carboxylation reactions are the same as in the 3-hydroxypropionate bicycle. One complete turn of this cycle generates two molecules of acetyl-CoA, one of which is reutilized in the the cycle and the other is removed for cell material biosynthesis. (v) The dicarboxylate-hydroxybutyrate cycle was named after its intermediates: succinate (a kind of dicarboxylate) and hydroxybutyrate. This cycle has been found only in Ignicoccus hospitals, a strictly anaerobic hyperthermophilic archaea. Recent genome study suggests that this cycle may exist in Desulfurococcales (to which Ignicoccus belongs) and Thermoproteales (a taxon close to the origin of archaea). The first half of the cycle, from acetyl-CoA to succinate-CoA, corresponds to the reductive citric acid cycle and the latter half of the cycle, from succinate-CoA to two molecules of acetyl-CoA, corresponds to the hydroxypropionate-hydroxybutyrate cycle.

## Phosphate acetyltransferase-acetate kinase pathway, acetyl-CoA => acetate (module M00579, complete in this genome)
Step 1: Acetyl-CoA <=> Acetyl phosphate. Acetyl-CoA + Orthophosphate <=> CoA + Acetyl phosphate (R00230, EC 2.3.1.8). Catalysed by phosphate acetyltransferase: pta (BS3272_06395).
Step 2: Acetyl phosphate <=> Acetate. ATP + Acetate <=> ADP + Acetyl phosphate (R00315, EC 2.7.2.1). Catalysed by acetate kinase: BS3272_06400.

## Further reactions
  Succinate <=> Fumarate. Quinone + Succinate <=> Hydroquinone + Fumarate (R02164, EC 1.3.5.1). Catalysed by succinate dehydrogenase flavoprotein subunit: BS3272_06975; succinate dehydrogenase iron-sulfur subunit: BS3272_06980.
  Acetoacetyl-CoA => Acetyl-CoA. 2 Acetyl-CoA <=> CoA + Acetoacetyl-CoA (R00238, EC 2.3.1.9). Catalysed by acetyl-CoA C-acetyltransferase: BS3272_07705.
  Phosphoenolpyruvate => Oxaloacetate. Orthophosphate + Oxaloacetate <=> H2O + Phosphoenolpyruvate + CO2 (R00345, EC 4.1.1.31). Catalysed by phosphoenolpyruvate carboxylase: BS3272_11175.
  Succinate => Succinyl-CoA. ATP + Succinate + CoA <=> ADP + Orthophosphate + Succinyl-CoA (R00405, EC 6.2.1.5). Catalysed by succinyl-CoA synthetase alpha subunit: sucD (BS3272_04780); succinyl-CoA synthetase beta subunit: sucC (BS3272_04775).
  2-Oxoglutarate => Isocitrate. Isocitrate + NADP+ <=> 2-Oxoglutarate + CO2 + NADPH + H+ (R00267, EC 1.1.1.42). Catalysed by isocitrate dehydrogenase: BS3272_05005.
  Isocitrate => cis-Aconitate. Isocitrate <=> cis-Aconitate + H2O (R01900, EC 4.2.1.3). Catalysed by aconitate hydratase A / 2-methylisocitrate dehydratase: acnA (BS3272_03000).
  cis-Aconitate => Citrate. Citrate <=> cis-Aconitate + H2O (R01325, EC 4.2.1.3). Catalysed by aconitate hydratase A / 2-methylisocitrate dehydratase: acnA.
  Formate + Tetrahydrofolate => 10-Formyltetrahydrofolate. Tetrahydrofolate + Formate + ATP <=> ADP + Orthophosphate + 10-Formyltetrahydrofolate (R00943, EC 6.3.4.3). Catalysed by formate--tetrahydrofolate ligase: BS3272_08815.
  10-Formyltetrahydrofolate => 5,10-Methenyltetrahydrofolate. 5,10-Methenyltetrahydrofolate + H2O <=> 10-Formyltetrahydrofolate + H+ (R01655, EC 3.5.4.9). Catalysed by methylenetetrahydrofolate dehydrogenase (NADP+) / methenyltetrahydrofolate cyclohydrolase: BS3272_06535.
  5,10-Methenyltetrahydrofolate => 5,10-Methylenetetrahydrofolate. 5,10-Methylenetetrahydrofolate + NADP+ <=> 5,10-Methenyltetrahydrofolate + NADPH (R01220, EC 1.5.1.5). Catalysed by methylenetetrahydrofolate dehydrogenase (NADP+) / methenyltetrahydrofolate cyclohydrolase: BS3272_06535.
  5,10-Methylenetetrahydrofolate => 5-Methyltetrahydrofolate. 5-Methyltetrahydrofolate + NAD+ <=> 5,10-Methylenetetrahydrofolate + NADH + H+ (R07168, EC 1.5.1.54). Catalysed by methylenetetrahydrofolate reductase (NADH): metF (BS3272_05985).

## Modules complete in this genome
  Phosphate acetyltransferase-acetate kinase pathway, acetyl-CoA => acetate (M00579)
